Organism: Allomesorhizobium camelthorni. Proteins placed by automatic annotation (unreviewed entries).

Sub-pathway: (S)-malate from isocitrate
Step 2 of 2: malate synthase (EC 2.3.3.9). Genes: glcB (G6N73_12415, A0A6G4WB10)
  glyoxylate + acetyl-CoA + H2O = (S)-malate + CoA + H(+) [RHEA:18181]

Pathway: glyoxylate cycle (carbohydrate metabolism) in Allomesorhizobium camelthorni.
